A KEGG organism pathway
Organism: Desulfovibrio fairfieldensis (Prokaryotes > Bacteria > Thermodesulfobacteriota > Desulfovibrio)
Genes are placed on KEGG's reference pathway by orthology. The organism may not use every step.

[Reaction sequence 1]
(1) GDP-mannose => GDP-4-dehydro-6-deoxy-D-mannose. GDP-mannose <=> GDP-4-dehydro-6-deoxy-D-mannose + H2O (R00888, EC 4.2.1.47). Catalysed by GDPmannose 4,6-dehydratase: AXF13_10720.
(2) GDP-4-dehydro-6-deoxy-D-mannose => GDP-L-fucose. GDP-L-fucose + NADP+ <=> GDP-4-dehydro-6-deoxy-D-mannose + NADPH + H+ (R05692, EC 1.1.1.271). Catalysed by GDP-L-fucose synthase: AXF13_10725.

[Reaction sequence 2 (genes listed for only part of it)]
(1) D-Fructose 6-phosphate <=> D-Mannose 6-phosphate. D-Mannose 6-phosphate <=> D-Fructose 6-phosphate (R00772, EC 5.3.1.8). Catalysed by mannose-1-phosphate guanylyltransferase / mannose-6-phosphate isomerase: cpsB (AXF13_02165).
(2) D-Mannose 6-phosphate <=> D-Mannose 1-phosphate. Reaction R01818. No gene is listed for this step.
(3) D-Mannose 1-phosphate => GDP-mannose. GTP + D-Mannose 1-phosphate <=> Diphosphate + GDP-mannose (R00885, EC 2.7.7.13). Catalysed by mannose-1-phosphate guanylyltransferase / mannose-6-phosphate isomerase: cpsB.

[Further reactions]
* D-Fructose 6-phosphate => D-Fructose 1,6-bisphosphate. ATP + D-Fructose 6-phosphate <=> ADP + D-Fructose 1,6-bisphosphate (R00756, EC 2.7.1.11). Catalysed by 6-phosphofructokinase 1: AXF13_06240.
* D-Fructose 1,6-bisphosphate => D-Fructose 6-phosphate. D-Fructose 1,6-bisphosphate + H2O <=> D-Fructose 6-phosphate + Orthophosphate (R00762, EC 3.1.3.11). Catalysed by fructose-1,6-bisphosphatase II: AXF13_01800; fructose-1,6-bisphosphatase I: AXF13_06310.
* D-Fructose 1,6-bisphosphate <=> D-Glyceraldehyde 3-phosphate. D-Fructose 1,6-bisphosphate <=> Glycerone phosphate + D-Glyceraldehyde 3-phosphate (R01068, EC 4.1.2.13). Catalysed by fructose-bisphosphate aldolase, class II: AXF13_14410; fructose-bisphosphate aldolase / 2-amino-3,7-dideoxy-D-threo-hept-6-ulosonate synthase: AXF13_12000.
* D-Glyceraldehyde 3-phosphate <=> Glycerone phosphate (R01015, EC 5.3.1.1). Catalysed by triosephosphate isomerase (TIM): AXF13_06410.
* D-Fructose 1-phosphate <=> Glycerone phosphate + D-Glyceraldehyde (R02568, EC 4.1.2.13). Catalysed by fructose-bisphosphate aldolase, class II: AXF13_14410; fructose-bisphosphate aldolase / 2-amino-3,7-dideoxy-D-threo-hept-6-ulosonate synthase: AXF13_12000.
* D-Mannose => D-Mannose 6-phosphate. Protein N(pi)-phospho-L-histidine + D-Mannose <=> Protein histidine + D-Mannose 6-phosphate (R02630, EC 2.7.1.191). Catalysed by mannose PTS system EIIA component: AXF13_06025; mannose PTS system EIID component: AXF13_09775.
* L-Fuculose 1-phosphate => (S)-Lactaldehyde + Glycerone phosphate. L-Fuculose 1-phosphate <=> Glycerone phosphate + (S)-Lactaldehyde (R02262, EC 4.1.2.17). Catalysed by L-fuculose-phosphate aldolase: AXF13_12825.
* D-Allose 6-phosphate <=> D-Allulose 6-phosphate (R09030, EC 5.3.1.6). Catalysed by ribose 5-phosphate isomerase B: AXF13_05460.

Name of this pathway: Fructose and mannose metabolism - Desulfovibrio fairfieldensis
KEGG pathway dfi00051
Class: Metabolism > Carbohydrate metabolism

[Modules complete in this genome]
* GDP-L-Fuc biosynthesis, GDP-Man => GDP-L-Fuc (M01016)
